NADH to cytochrome bd oxidase electron transfer I in Corynebacterium pseudopelargi
Subsystem of Corynebacterium-Pseudopelargi (paromita98/RECONSTRUCTION-OF-GENOME-SCALE-METABOLIC-MODEL), a genome-scale metabolic model of Corynebacterium pseudopelargi. It holds 3 reactions and 1 gene.

- H+ + NADH + Menaquinone 7 -> NAD + mql7 in the cytosol. quinone reductase (EC 1.6.5.2), encoded by NZ_CP033898_1_1859376_1857973.
- H+ + NADH + Q -> NAD + QH2 in the cytosol. NADH:ubiquinone oxidoreductase (EC 1.6.5.9), no gene assigned.
- H+ + NADH + 2-Demethylmenaquinone 8 -> NAD + 2-Demethylmenaquinol 8 in the cytosol. quinone reductase (EC 1.6.5.2), encoded by NZ_CP033898_1_1859376_1857973.